A KEGG organism pathway
Organism: Vollenhovia emeryi (Eukaryotes > Animals > Insects > Hymenoptera)
Projected from a reference pathway through KEGG orthologs, so not all of it need apply to this organism.

## Interactions and regulation (reference wiring, genes placed by orthology)
Key: -> activation, -| inhibition, => induced expression, =| repressed expression, --- binding, -+- dissociation, ..> indirect effect, -/- lost interaction, ... state change.
Rab5 --- Pi3K59F

## Genes
Pi3K59F (105562848): phosphatidylinositol 3-kinase catalytic subunit type 3 [K00914; EC 2.7.1.137]
fab1 (105559606): 1-phosphatidylinositol 3-phosphate 5-kinase isoform X1 [K00921; EC 2.7.1.150]
Pi3K92E (105567336): phosphatidylinositol 4,5-bisphosphate 3-kinase catalytic subunit delta isoform [K00922; EC 2.7.1.153]
105568971: alkaline phosphatase-like [K01077; EC 3.1.3.1]
cathD (105560943): cathepsin D [K01379; EC 3.4.23.5]
shi (105564704): dynamin isoform X1 [K01528; EC 3.6.5.5]
VhaSFD (105562466): V-type H+-transporting ATPase subunit H [K02144]
105562334: V-type H+-transporting ATPase subunit A [K02145; EC 7.1.2.2]
VhaAC39-1 (105558554): V-type H+-transporting ATPase subunit d [K02146]
Vha55 (105564141): V-type H+-transporting ATPase subunit B [K02147]
Vha44 (105568698): V-type H+-transporting ATPase subunit C [K02148]
105562879: probable V-type proton ATPase subunit D 2 [K02149]
Vha26 (105566824): V-type H+-transporting ATPase subunit E [K02150]
Vha14-1 (105566060): V-type H+-transporting ATPase subunit F [K02151]
Vha13 (105565770): V-type H+-transporting ATPase subunit G [K02152]
105569935: V-type H+-transporting ATPase subunit e [K02153]
Vha100-2 (105563270): V-type proton ATPase 116 kDa subunit a isoform 1 isoform X1 [K02154]
Vha16 (105564002): V-type H+-transporting ATPase 16kDa proteolipid subunit [K02155]
Pi3K21B (105567561): phosphatidylinositol 3-kinase regulatory subunit alpha isoform X1 [K02649]
VhaPPA1-1 (105560588): V-type H+-transporting ATPase 21kDa proteolipid subunit [K03661]
105559914: V-type H+-transporting ATPase S1 subunit [K03662]
Rac1 (105560560): ras-related protein Rac1 [K04392]
Mtl (105561565): ras-related C3 botulinum toxin substrate 1 [K04392]
105569410: ras-like GTP-binding protein RhoL [K04392]
DCTN1-p150 (105568067): dynactin subunit 1 isoform X1 [K04648]
Tsp (105563034): cartilage oligomeric matrix protein isoform X1 [K04659]
Arp1 (105565205): actin-5C [K05692]
105565739: actin-5, muscle-specific [K05692]
105565740: actin, muscle [K05692]
mys (105561398): integrin beta-PS isoform X1 [K05719]
105566248: integrin beta-PS-like isoform X1 [K05719]
Lamp1 (105560081): lysosome-associated membrane glycoprotein 1 [K06528]
105559036: protein transport protein Sec61 subunit gamma [K07342]
Rab27 (105566389): ras-related protein Rab-27A isoform X1 [K07885]
Rab5 (105564809): ras-related protein Rab-5C [K07888, K07889]
Rab7 (105561161): ras-related protein Rab-7a [K07897; EC 3.6.5.2]
105563980: calnexin isoform X1 [K08054]
Calr (105562658): calreticulin [K08057]
Vps15 (105567590): phosphoinositide 3-kinase regulatory subunit 4 isoform X1 [K08333; EC 2.7.11.1]
Atg6 (105567701): beclin-1-like protein isoform X1 [K08334]
Atg12 (105557934): autophagy protein 12-like [K08336]
Atg7 (105561189): ubiquitin-like modifier-activating enzyme atg7 isoform X1 [K08337]
Atg5 (105568675): autophagy protein 5 [K08339]
Atg8a (105558404): gamma-aminobutyric acid receptor-associated protein [K08341]
Atg4a (105557902): cysteine protease ATG4B isoform X1 [K08342; EC 3.4.22.-]
Atg4b (105567505): cysteine protease ATG4D isoform X1 [K08342; EC 3.4.22.-]
Atg3 (105570547): ubiquitin-like-conjugating enzyme ATG3 isoform X1 [K08343]
Syx7 (105558922): syntaxin-7 [K08488]
Syx18 (105561412): syntaxin-18 isoform X1 [K08492]
Vamp7 (105562192): vesicle-associated membrane protein 7 [K08515]
Sec22 (105557450): vesicle-trafficking protein SEC22b isoform X1 [K08517]
Sec61beta (105569744): protein transport protein Sec61 subunit beta [K09481]
105569436: cation-dependent mannose-6-phosphate receptor [K10089]
Dhc64C (105567063): dynein cytoplasmic 1 heavy chain [K10413]
sw (105569539): dynein cytoplasmic 1 intermediate chain [K10415]
Dlic (105566152): cytoplasmic dynein 1 light intermediate chain 2 isoform X1 [K10416]
105567270: cytoplasmic dynein 2 light intermediate chain 1 [K10417]
105560945: dynein light chain 2, cytoplasmic [K10418]
robl (105560527): dynein light chain roadblock-type 2 [K10419]
Dlc90F (105558620): dynein light chain Tctex-type-like [K10420]
105571071: LOW QUALITY PROTEIN: dynein light chain Tctex-type 1-like [K10420]
DCTN2-p50 (105564845): dynactin 2 [K10424]
105568616: dynactin 3 [K10425]
DCTN4-p62 (105568175): dynactin 4 [K10426]
DCTN5-p25 (105559060): dynactin 5 [K10427]
DCTN6-p27 (105560844): dynactin 6 [K10428]
105563297: microtubule-associated proteins 1A/1B light chain 3A-like isoform X1 [K10435]
Sec61alpha (105569478): protein transport protein Sec61 subunit alpha isoform 2 [K10956]
105557440: aminopeptidase N-like isoform X1 [K11140; EC 3.4.11.2]
105557441: aminopeptidase N-like [K11140; EC 3.4.11.2]
105557443: aminopeptidase N-like [K11140; EC 3.4.11.2]
105558533: thyrotropin-releasing hormone-degrading ectoenzyme-like isoform X1 [K11140; EC 3.4.11.2]
superdeath (105563271): aminopeptidase N [K11140; EC 3.4.11.2]
105563273: aminopeptidase N-like [K11140; EC 3.4.11.2]
105564211: aminopeptidase N-like [K11140; EC 3.4.11.2]
105566552: aminopeptidase N-like isoform X1 [K11140; EC 3.4.11.2]
105566612: aminopeptidase N-like [K11140; EC 3.4.11.2]
105567613: aminopeptidase N-like isoform X1 [K11140; EC 3.4.11.2]
105567614: aminopeptidase M1-C-like isoform X1 [K11140; EC 3.4.11.2]
105568206: aminopeptidase N-like isoform X1 [K11140; EC 3.4.11.2]
105568207: aminopeptidase N-like [K11140; EC 3.4.11.2]
105569844: thyrotropin-releasing hormone-degrading ectoenzyme-like [K11140; EC 3.4.11.2]
105569862: aminopeptidase N-like isoform X1 [K11140; EC 3.4.11.2]
105569863: aminopeptidase N [K11140; EC 3.4.11.2]
105570873: LOW QUALITY PROTEIN: aminopeptidase N-like [K11140; EC 3.4.11.2]
Hrs (105561489): hepatocyte growth factor-regulated tyrosine kinase substrate [K12182]
Nos (105557978): nitric-oxide synthase, brain [K13240; EC 1.14.13.39]
nSyb (105558158): vesicle-associated membrane protein 2 isoform X1 [K13504]
105560712: scavenger receptor class B member 1-like [K13885]
emp (105560724): scavenger receptor class B member 1 [K13885]
105561151: protein croquemort-like isoform X1 [K13885]
105563660: scavenger receptor class B member 1-like isoform X1 [K13885]
dsb (105566196): scavenger receptor class B member 1 [K13885]
105567392: scavenger receptor class B member 1 isoform X1 [K13885]
santa-maria (105567853): protein croquemort [K13885]
105558928: lysozyme C [K13915; EC 3.2.1.17]
Arp1 (105565651): centractin [K16575]
Atg16 (105560727): autophagy-related protein 16-1 isoform X1 [K17890]
Rubicon (105567442): run domain Beclin-1 interacting and cysteine-rich containing protein [K19330]
Rabex-5 (105569556): rab5 GDP/GTP exchange factor [K20131]
105559181: oxysterol-binding protein-related protein 2 isoform X1 [K20174]
Vps11 (105566086): vacuolar protein sorting-associated protein 11 homolog [K20179]
Vps16A (105560162): vacuolar protein sorting-associated protein 16 homolog [K20180]
dor (105566021): vacuolar protein sorting-associated protein 18 homolog isoform X1 [K20181]
car (105561700): vacuolar protein sorting-associated protein 33A [K20182]
Vps39 (105570258): vam6/Vps39-like protein [K20183]
lt (105557035): vacuolar protein sorting-associated protein 41 homolog isoform X1 [K20184]
Mon1 (105563397): protein SAND [K20195]
Uvrag (105563500): UV radiation resistance-associated gene protein [K21249]
105559888: vacuolar fusion protein CCZ1 homolog [K27045]
Gapvd1 (105559462): GTPase-activating protein and VPS9 domain-containing protein 1 isoform X1 [K27566]

The pathway described above: Phagosome - Vollenhovia emeryi
KEGG pathway vem04145
Class: Cellular Processes > Transport and catabolism
